# Folate transport and metabolism - Chryseobacterium sp. StRB126
KEGG pathway chz04981
Organism: Chryseobacterium sp. StRB126 (Prokaryotes > Bacteria > Bacteroidota > Chryseobacterium)
Genes are placed on KEGG's reference pathway by orthology. The organism may not use every step.
Class: Organismal Systems > Digestive system

Genes
- CHSO_0837: dihydrofolate reductase [K00287; EC 1.5.1.3]
- CHSO_0006: 5-methyltetrahydrofolate--homocysteine methyltransferase [K00548; EC 2.1.1.13]
- CHSO_0008: 5-methyltetrahydrofolate--homocysteine methyltransferase [K00548; EC 2.1.1.13]
- CHSO_3829: thymidylate synthase [K00560; EC 2.1.1.45]
- CHSO_4009: glycine hydroxymethyltransferase [K00600; EC 2.1.2.1]
- fthC (CHSO_0122): 5-formyltetrahydrofolate cyclo-ligase [K01934; EC 6.3.3.2]
